[NiFe] hydrogenase maturation in Helicobacter winghamensis

Class: Protein modification. Proteins placed by automatic annotation (unreviewed entries).

Member. Genes: BCM31_03220 (A0A2N3PI80)
  C-terminal L-cysteinyl-[HypE protein] + carbamoyl phosphate + ATP + H2O = C-terminal S-carboxamide-L-cysteinyl-[HypE protein] + AMP + phosphate + diphosphate + H(+) [RHEA:55636]
